Betaine biosynthesis via choline pathway in Anabas testudineus

Class: Amine and polyamine biosynthesis. Proteins placed by automatic annotation (unreviewed entries).

Sub-pathway: betaine aldehyde from choline (cytochrome c reductase route)
Step 1 of 1: choline dehydrogenase (EC 1.1.99.1). Genes: CHDH (A0A3Q1HV72)
  choline + A = betaine aldehyde + AH2 [RHEA:17433]
